Adenosylcobalamin biosynthesis in Thermococcus profundus

Class: Cofactor biosynthesis. Proteins placed by automatic annotation (unreviewed entries).

Sub-pathway: adenosylcobalamin from cob(II)yrinate a,c-diamide
Step 7 of 7: adenosylcobinamide-GDP ribazoletransferase (EC 2.7.8.26). Genes: cobS (A3L09_09510, A0A2Z2MA78)
  alpha-ribazole 5'-phosphate + adenosylcob(III)inamide-GDP = adenosylcob(III)alamin 5'-phosphate + GMP + H(+) [RHEA:23560]
  alpha-ribazole + adenosylcob(III)inamide-GDP = adenosylcob(III)alamin + GMP + H(+) [RHEA:16049]

Not placed at a step:
Other members. Genes: cobD (A3L09_09475, A0A2Z2MD43), cobQ (A3L09_09530, A0A2Z2MHS5)
